Organism: Rippkaea orientalis PCC 8801. Proteins placed by automatic annotation (unreviewed entries).

Member. Genes: PCC8801_3588 (B7K1K8)
  C-terminal L-cysteinyl-[HypE protein] + carbamoyl phosphate + ATP + H2O = C-terminal S-carboxamide-L-cysteinyl-[HypE protein] + AMP + phosphate + diphosphate + H(+) [RHEA:55636]

Pathway: [NiFe] hydrogenase maturation (protein modification) in Rippkaea orientalis PCC 8801.
